Organism: Novosphingobium lindaniclasticum LE124. Proteins placed by automatic annotation (unreviewed entries).

Sub-pathway: pyridoxine 5'-phosphate from D-erythrose 4-phosphate
Step 4 of 5: 4-hydroxythreonine-4-phosphate dehydrogenase (EC 1.1.1.262). Genes: pdxA (L284_16120, T0H6U5)
  4-(phosphooxy)-L-threonine + NAD(+) = 3-amino-2-oxopropyl phosphate + CO2 + NADH [RHEA:32275]
Step 5 of 5: pyridoxine 5'-phosphate synthase (EC 2.6.99.2). Genes: pdxJ (L284_10655, T0HS34)
  3-amino-2-oxopropyl phosphate + 1-deoxy-D-xylulose 5-phosphate = pyridoxine 5'-phosphate + phosphate + 2 H2O + H(+) [RHEA:15265]

Pathway: pyridoxine 5'-phosphate biosynthesis (cofactor biosynthesis) in Novosphingobium lindaniclasticum LE124.
